Lipopolysaccharide biosynthesis in Thermochromatium tepidum ATCC 43061

Class: Bacterial outer membrane biogenesis. Proteins placed by automatic annotation (unreviewed entries).

Member: 3-deoxy-8-phosphooctulonate synthase (EC 2.5.1.55). Genes: kdsA (E6P07_12395, A0A6I6EM72)
  D-arabinose 5-phosphate + phosphoenolpyruvate + H2O = 3-deoxy-alpha-D-manno-2-octulosonate-8-phosphate + phosphate [RHEA:14053]
